Pathway: Ascorbate and aldarate metabolism - Streptomyces marincola
KEGG pathway smao00053
Organism: Streptomyces marincola (Prokaryotes > Bacteria > Actinomycetota > Streptomyces)
Genes are placed on KEGG's reference pathway by orthology. The organism may not use every step.
Class: Metabolism > Carbohydrate metabolism

[Reactions]
  UDP-glucose => UDP-glucuronate. UDP-glucose + H2O + 2 NAD+ <=> UDP-glucuronate + 2 NADH + 2 H+ (R00286, EC 1.1.1.22). Catalysed by UDPglucose 6-dehydrogenase: CAG99_17240.
  L-Gulonate <=> L-Gulono-1,4-lactone. L-Gulono-1,4-lactone + H2O <=> L-Gulonate (R02933, EC 3.1.1.17). Catalysed by gluconolactonase: CAG99_16165.
  L-Galactose => L-Galactono-1,4-lactone. L-Galactose + NAD+ <=> L-Galactono-1,4-lactone + NADH + H+ (R07675, EC 1.1.1.122). Catalysed by D-threo-aldose 1-dehydrogenase: CAG99_09745, CAG99_25945.
  D-Glucuronolactone <=> D-Glucarate. D-Glucuronolactone + NAD+ + 2 H2O <=> D-Glucarate + NADH + H+ (R02957, EC 1.2.1.3). Catalysed by aldehyde dehydrogenase (NAD+): CAG99_08675.
  D-Glucarate <=> 5-Dehydro-4-deoxy-D-glucarate. D-Glucarate <=> 5-Dehydro-4-deoxy-D-glucarate + H2O (R02752, EC 4.2.1.40). Catalysed by glucarate dehydratase: CAG99_15965.
  5-Dehydro-4-deoxy-D-glucarate <=> 2,5-Dioxopentanoate. 5-Dehydro-4-deoxy-D-glucarate <=> 2,5-Dioxopentanoate + H2O + CO2 (R02279, EC 4.2.1.41). Catalysed by 5-dehydro-4-deoxyglucarate dehydratase: CAG99_23475.
  2,5-Dioxopentanoate <=> 2-Oxoglutarate. 2,5-Dioxopentanoate + NADP+ + H2O <=> 2-Oxoglutarate + NADPH + H+ (R00264, EC 1.2.1.3). Catalysed by aldehyde dehydrogenase (NAD+): CAG99_08675.
  D-Glucarate <=> 2-Dehydro-3-deoxy-D-glucarate. D-Glucarate <=> 2-Dehydro-3-deoxy-D-glucarate + H2O (R08056, EC 4.2.1.40). Catalysed by glucarate dehydratase: CAG99_15965.
  D-Galacturonate => D-Galactaro-1,5-lactone. D-Galacturonate + NAD+ <=> D-Galactaro-1,5-lactone + NADH + H+ (R10841, EC 1.1.1.203). Catalysed by uronate dehydrogenase: CAG99_23470.
